NAD(+) biosynthesis in Roseimicrobium gellanilyticum

Class: Cofactor biosynthesis. Proteins placed by automatic annotation (unreviewed entries).

Sub-pathway: iminoaspartate from L-aspartate (oxidase route)
Step 1 of 1: L-aspartate oxidase (EC 1.4.3.16). Genes: DES53_10945 (A0A366HE82)
  L-aspartate + O2 = iminosuccinate + H2O2 [RHEA:25876]

Sub-pathway: quinolinate from iminoaspartate
Step 1 of 1: quinolinate synthase (EC 2.5.1.72). Genes: DES53_10817 (A0A366HCX5)
  iminosuccinate + dihydroxyacetone phosphate = quinolinate + phosphate + 2 H2O + H(+) [RHEA:25888]

Sub-pathway: nicotinate D-ribonucleotide from quinolinate
Step 1 of 1: nicotinate-nucleotide diphosphorylase (carboxylating) (EC 2.4.2.19). Genes: DES53_1178 (A0A366H300)
  nicotinate beta-D-ribonucleotide + CO2 + diphosphate = quinolinate + 5-phospho-alpha-D-ribose 1-diphosphate + 2 H(+) [RHEA:12733]

Sub-pathway: deamido-NAD(+) from nicotinate D-ribonucleotide
Step 1 of 1: nicotinate-nucleotide adenylyltransferase (EC 2.7.7.18). Genes: DES53_102953 (A0A366HSB0)
  nicotinate beta-D-ribonucleotide + ATP + H(+) = deamido-NAD(+) + diphosphate [RHEA:22860]

Sub-pathway: NAD(+) from deamido-NAD(+) (L-Gln route)
Step 1 of 1: NAD(+) synthase (glutamine-hydrolyzing) (EC 6.3.5.1). Genes: nadE (DES53_101277, A0A366HUF7)
  deamido-NAD(+) + L-glutamine + ATP + H2O = L-glutamate + AMP + diphosphate + NAD(+) + H(+) [RHEA:24384]
